(R)-mevalonate degradation in Paracellulophaga baltica

Class: Metabolic intermediate metabolism. Proteins placed by automatic annotation (unreviewed entries).

Sub-pathway: (S)-3-hydroxy-3-methylglutaryl-CoA from (R)-mevalonate
Step 1 of 1: hydroxymethylglutaryl-CoA reductase (EC 1.1.1.88). Genes: SAMN04487992_105104 (A0A1G7GWP4)
  (R)-mevalonate + 2 NAD(+) + CoA = (3S)-3-hydroxy-3-methylglutaryl-CoA + 2 NADH + 2 H(+) [RHEA:14833]
